# Rheumatoid arthritis - Sturnira hondurensis
KEGG pathway shon05323
Organism: Sturnira hondurensis (Eukaryotes > Animals > Mammals > Chiroptera)
Genes are placed on KEGG's reference pathway by orthology. The organism may not use every step.
Class: Human Diseases > Immune disease

[Interactions and regulation (reference wiring, genes placed by orthology)]
- CD80/CD86 activates CD28 and CTLA4.
- VEGFA activates FLT1/118986919 [FLT1].
- ANGPT1 binds TEK.
- 118981330 [MHC2] group (118981330 [MHC2], 118981732 [MHC2], 118982809 [MHC2], 118984928 [MHC2], 118991469 [MHC2], 118991472 [MHC2], 118991540 [MHC2], 118991542 [MHC2], 118999033 [MHC2], 118999034 [MHC2], 118999036 [MHC2], 118999037 [MHC2], 118999195 [MHC2]) activates 118995118 [TRAV].
- TLR2/TLR4 indirectly activates JUN/FOS.
- TNFSF11 activates TNFRSF11A.

[Genes]
- 118993677: cathepsin L [K01365; EC 3.4.22.15]
- CTSV (118993699): cathepsin L [K01365; EC 3.4.22.15]
- MMP1 (118975722): interstitial collagenase [K01388; EC 3.4.24.7]
- MMP3 (118975721): stromelysin-1-like [K01394; EC 3.4.24.17]
- ATP6V1H (118979336): V-type H+-transporting ATPase subunit H [K02144]
- ATP6V1A (118994737): V-type H+-transporting ATPase subunit A [K02145; EC 7.1.2.2]
- ATP6V0D1 (118983865): V-type H+-transporting ATPase subunit d [K02146]
- ATP6V0D2 (118989892): V-type H+-transporting ATPase subunit d [K02146]
- ATP6V1B2 (118975057): V-type proton ATPase subunit B, brain isoform [K02147]
- ATP6V1B1 (118988488): V-type proton ATPase subunit B, kidney isoform [K02147]
- ATP6V1C1 (118988579): V-type H+-transporting ATPase subunit C [K02148]
- ATP6V1C2 (118988764): V-type H+-transporting ATPase subunit C [K02148]
- ATP6V1D (118976649): V-type H+-transporting ATPase subunit D [K02149]
- ATP6V1E1 (118995132): V-type H+-transporting ATPase subunit E [K02150]
- ATP6V1E2 (119001257): V-type H+-transporting ATPase subunit E [K02150]
- ATP6V1F (118989169): V-type H+-transporting ATPase subunit F [K02151]
- ATP6V1G2 (118987589): V-type H+-transporting ATPase subunit G [K02152]
- ATP6V1G1 (118995961): V-type H+-transporting ATPase subunit G [K02152]
- ATP6V1G3 (119003919): V-type H+-transporting ATPase subunit G [K02152]
- ATP6V0E2 (118979490): V-type H+-transporting ATPase subunit e [K02153]
- ATP6V0E1 (118994959): V-type H+-transporting ATPase subunit e [K02153]
- ATP6V0A1 (118978125): V-type proton ATPase 116 kDa subunit a1 isoform X1 [K02154]
- ATP6V0A4 (118989098): V-type proton ATPase 116 kDa subunit a isoform X1 [K02154]
- ATP6V0A2 (118991018): V-type proton ATPase 116 kDa subunit a2 [K02154]
- TCIRG1 (118998381): V-type proton ATPase 116 kDa subunit a3 isoform X1 [K02154]
- ATP6V0C (118978799): V-type H+-transporting ATPase 16kDa proteolipid subunit [K02155]
- TNF (118987585): tumor necrosis factor isoform X1 [K03156]
- LTB (118987582): lymphotoxin-beta isoform X1 [K03157]
- ATP6V0B (119003347): V-type H+-transporting ATPase 21kDa proteolipid subunit [K03661]
- ATP6AP1 (118994311): V-type H+-transporting ATPase S1 subunit [K03662]
- FOS (118976823): proto-oncogene c-Fos [K04379]
- IL1A (118981889): interleukin-1 alpha [K04383]
- JUN (118984936): transcription factor AP-1 [K04448]
- IL1B (118981894): interleukin-1 beta [K04519]
- IFNG (118989641): interferon gamma [K04687]
- 118986919: vascular endothelial growth factor receptor kdr-like [K05096; EC 2.7.10.1]
- FLT1 (118995808): vascular endothelial growth factor receptor 1 [K05096; EC 2.7.10.1]
- TEK (118996978): angiopoietin-1 receptor isoform X1 [K05121; EC 2.7.10.1]
- TNFRSF11A (118979338): tumor necrosis factor receptor superfamily member 11A [K05147]
- PTH (118989795): parathyroid hormone [K05261]
- 119001569: C-C motif chemokine 5-like isoform X1 [K05408]
- 119003723: C-C motif chemokine 3-like [K05408]
- CD80 (118986586): CD80 antigen [K05412]
- CD86 (118990754): T-lymphocyte activation antigen CD86 isoform X1 [K05413]
- IL11 (118981390): interleukin-11 [K05417]
- IL23A (118976004): interleukin-23 subunit alpha [K05426]
- CSF2 (118990122): granulocyte-macrophage colony-stimulating factor [K05427]
- IL15 (118995438): interleukin-15 [K05433]
- VEGFA (118993927): vascular endothelial growth factor A [K05448]
- CSF1 (118981911): macrophage colony-stimulating factor 1 isoform X1 [K05453]
- ANGPT1 (118988598): angiopoietin-1 isoform X1 [K05465]
- TNFSF11 (118997034): tumor necrosis factor ligand superfamily member 11 [K05473]
- TNFSF13 (118974722): tumor necrosis factor ligand superfamily member 13 [K05475]
- TNFSF13B (119002041): tumor necrosis factor ligand superfamily member 13B [K05476]
- IL18 (119000535): interleukin-18 [K05482]
- IL17A (118994056): interleukin-17A [K05489]
- CXCL1 (118999084): growth-regulated alpha protein [K05505]
- 118999119: growth-regulated protein homolog gamma-like [K05505]
- CXCL6 (118999087): C-X-C motif chemokine 6 [K05506]
- ITGAL (118997404): integrin alpha-L isoform X1 [K05718]
- ITGB2 (119000253): integrin beta-2 [K06464]
- CD28 (118985206): CD28 antigen [K06470]
- CTLA4 (118985205): cytotoxic T-lymphocyte-associated protein 4 [K06538]
- 118981330: LOW QUALITY PROTEIN: HLA class II histocompatibility antigen, DP alpha 1 chain-like [K06752]
- 118981732: LOW QUALITY PROTEIN: HLA class II histocompatibility antigen, DP alpha 1 chain-like [K06752]
- 118982809: LOW QUALITY PROTEIN: RLA class II histocompatibility antigen, DP alpha-1 chain-like [K06752]
- 118984928: LOW QUALITY PROTEIN: RLA class II histocompatibility antigen, DP alpha-1 chain-like [K06752]
- 118991469: HLA class II histocompatibility antigen, DM beta chain isoform X1 [K06752]
- 118991472: HLA class II histocompatibility antigen, DM alpha chain isoform X1 [K06752]
- 118991540: LOW QUALITY PROTEIN: HLA class II histocompatibility antigen, DO beta chain-like [K06752]
- 118991542: uncharacterized protein LOC118991542 [K06752]
- 118999033: DLA class II histocompatibility antigen, DR-1 beta chain-like isoform X1 [K06752]
- 118999034: HLA class II histocompatibility antigen, DR alpha chain [K06752]
- 118999036: SLA class II histocompatibility antigen, DQ haplotype D alpha chain-like [K06752]
- 118999037: boLa class II histocompatibility antigen, DQB*0101 beta chain-like isoform X1 [K06752]
- 118999195: H-2 class II histocompatibility antigen, I-E beta chain-like [K06752]
- 118999083: C-X-C motif chemokine 15-like isoform X1 [K10030]
- CXCL8 (118999088): interleukin-8 [K10030]
- CXCL12 (118979932): stromal cell-derived factor 1 isoform X1 [K10031]
- TLR2 (118995387): toll-like receptor 2 isoform X1 [K10159]
- TLR4 (118995970): toll-like receptor 4 [K10160]
- 118995118: uncharacterized protein LOC118995118 [K10784]
- CCL5 (119001488): C-C motif chemokine 5 [K12499]
- TGFB1 (118982068): transforming growth factor beta-1 proprotein [K13375]
- TGFB2 (119003169): transforming growth factor beta-2 proprotein isoform X1 [K13376]
- TGFB3 (118976756): transforming growth factor beta-3 proprotein [K13377]
- 119003720: C-C motif chemokine 2-like [K14624]
- CCL20 (118975385): C-C motif chemokine 20 isoform X1 [K14625]
